Regulon: LOC103843914 targets
Species: Brassica rapa
Database: PlantRegMap

Genes with the motif in their promoter (561):
LOC103834226, LOC103837022, LOC103856026, LOC103846768, LOC103873470, LOC103850474, LOC103855129, LOC103863527, LOC103839530, LOC103827686, LOC103862247, LOC103868953, LOC103829972, LOC103857620, LOC103835576, LOC103835406, LOC103839531, LOC103873014, LOC103868702, LOC103868252, LOC103840172, LOC103867356, LOC103843799, LOC103840322, LOC103859954,
LOC103837622, LOC103869206, LOC103850346, LOC103872934, LOC103870876, LOC103851944, LOC103849627, LOC103871049, LOC103856690, LOC103870174, LOC103854279, LOC103834449, LOC103864846, LOC103840341, LOC103846389, LOC103872664, LOC103828471, LOC103870045, LOC103853310, LOC103834835, LOC103862383, LOC103846076, LOC103864798, LOC103849459, LOC103827515,
LOC103832965, LOC103840502, LOC103858187, LOC103851763, LOC103830995, LOC103843262, LOC103873106, LOC103836684, LOC103865919, LOC103856206, LOC103863089, LOC103831998, LOC103866287, TRNAS-AGA, LOC103836858, LOC103835849, LOC103865752, LOC103834419, LOC103837114, LOC103842569, LOC103845462, LOC103837582, LOC103846800, TRNAD-GUC, LOC103833633,
LOC103831049, TRNAR-CCG, LOC103873944, LOC103866452, LOC103839298, LOC103827697, LOC103839652, LOC103843241, LOC103840180, LOC103863088, LOC103857722, LOC103862732, LOC103867842, LOC103863669, LOC103871131, LOC103843949, LOC103852755, LOC103827812, LOC103863243, LOC103838874, LOC103841158, LOC103843070, LOC103859530, LOC103845799, LOC103836696,
LOC103832270, LOC103874960, LOC103858565, LOC103829781, LOC103835985, LOC103869102, LOC103837126, LOC103849023, LOC103869439, LOC103844112, LOC103847940, LOC103868264, LOC103853232, LOC103835884, LOC103866728, LOC103859988, LOC103830390, LOC103867361, LOC103831262, LOC103851043, LOC103864484, LOC103830736, LOC103857032, LOC103835156, LOC103837088,
LOC103858073, LOC103858967, LOC103831257, LOC103852526, LOC103842964, LOC103875069, LOC103867849, LOC103859376, LOC103847310, LOC103839800, LOC103863984, LOC103871100, LOC103851471, LOC103847542, LOC103841703, LOC103848456, LOC103835715, LOC103839381, LOC103829271, LOC103831277, LOC103842611, LOC103863285, LOC103874114, LOC103862735, LOC103851714,
LOC103869498, LOC103862334, TRNAG-UCC, LOC103860666, LOC103875261, LOC103857771, LOC103874542, LOC103841436, LOC103872444, LOC103850854, LOC103869165, LOC103831202, LOC103864841, LOC103871129, LOC103835708, LOC103846716, LOC103834533, LOC103831770, LOC103853167, LOC103849446, LOC103871087, LOC103844982, LOC103846472, LOC103836810, LOC103845885,
LOC103835726, LOC103867652, LOC103831223, LOC103872316, LOC103828986, LOC103850220, LOC103853284, LOC103827687, LOC103847374, LOC103838318, LOC103848473, LOC103855776, LOC103847757, LOC103844745, LOC103836907, LOC103837959, LOC103837738, LOC103846537, LOC103862109, LOC103840790, LOC103874387, LOC103852587, LOC103828475, LOC103854373, LOC103834003,
LOC103846468, LOC103860690, LOC103835697, LOC103859428, LOC103872488, LOC103842636, LOC103850080, LOC103857018, LOC103849857, LOC103854971, LOC103840636, LOC103853949, LOC103861137, LOC103873068, LOC103865304, LOC103834642, LOC103845357, LOC103838903, LOC103869140, LOC103861421, LOC103873892, LOC103845471, LOC103849893, LOC103836086, LOC103873007,
LOC103873075, LOC103830536, LOC103855406, LOC103841303, LOC103873947, LOC103827688, LOC103850786, LOC103850027, LOC103849377, LOC103845116, LOC103868742, LOC103862005, LOC103852530, LOC103839329, TRNAK-CUU, LOC103872077, LOC103839933, LOC103864872, LOC103870451, LOC103840380, LOC103852892, LOC103873130, LOC103836959, LOC103871833, LOC103850452,
LOC103842721, LOC103834501, LOC103838337, LOC103840119, LOC103868308, LOC103873618, LOC103836355, LOC103834517, LOC103859563, LOC103870967, LOC103862337, LOC103838938, LOC103871721, LOC103845903, LOC103866029, LOC103852358, LOC103835588, LOC103832305, LOC103837972, LOC103842454, LOC103861433, LOC103864466, LOC103830486, LOC103871279, LOC103834750,
LOC103833533, LOC103841096, LOC103852176, LOC103875233, LOC103852356, LOC103871847, LOC103847289, LOC103862845, LOC103853777, LOC103828295, LOC103863518, LOC103829667, LOC103835214, LOC103870842, LOC103830919, LOC103843311, LOC103860395, LOC103827945, LOC103855947, LOC103837597, LOC103854047, LOC103874466, LOC103864353, LOC103861852, LOC103864883,
LOC103838248, LOC103859494, LOC103832569, LOC103847444, LOC103851729, LOC103866806, LOC103845034, LOC103846787, LOC103866528, LOC103842475, LOC103837500, LOC103836339, LOC103868324, LOC103870905, LOC103862288, LOC103865032, LOC103851116, LOC103851204, LOC103862402, LOC103873640, LOC103835750, LOC103869653, LOC103838347, LOC103853561, TRNAR-UCG,
LOC103858360, LOC103843116, TRNAK-UUU, LOC103867207, LOC103841359, LOC103830402, TRNAP-UGG, LOC103858613, LOC103863642, LOC103834213, LOC103839697, LOC103850123, LOC103838024, LOC103858117, LOC103864069, LOC103835078, LOC103853072, LOC103833608, LOC103851631, LOC103853657, LOC103864934, LOC103858126, LOC103842080, LOC103866099, LOC103850361,
LOC103871456, LOC103841383, LOC103864662, LOC103874125, LOC103838033, LOC103873486, LOC103856486, LOC103862275, LOC103839039, LOC103843295, LOC103852240, LOC103865875, LOC103835836, LOC103832409, LOC103872417, LOC103875359, LOC103865560, LOC103832085, LOC103862896, LOC103835297, LOC103865525, LOC103861619, LOC103854600, LOC103832257, LOC103845803,
LOC103865475, LOC103869096, LOC103860906, LOC103846791, LOC103848520, LOC103864667, LOC103848627, LOC103873518, LOC103833517, LOC103873529, LOC103854658, LOC103867475, LOC103831082, LOC103839843, LOC103861578, LOC103854417, LOC103851293, LOC103875244, LOC103838415, LOC103872271, LOC103842004, LOC103836012, LOC103858687, LOC103850484, LOC103856605,
LOC103856319, LOC103827724, LOC103844331, LOC103847258, LOC103834872, LOC103830036, LOC103836713, LOC103835123, LOC103869679, LOC103839916, LOC103873571, LOC103840405, LOC103871598, LOC103836404, LOC103860402, LOC103828444, LOC103859342, LOC103829678, LOC103871122, TRNAF-GAA, LOC103859545, LOC103854695, LOC103858659, LOC103869218, LOC103865851,
LOC103835987, TRNAQ-UUG, LOC103832171, LOC103869688, LOC103860531, LOC103832130, LOC103843247, LOC103829801, LOC103832188, LOC103864147, LOC103866172, LOC103860323, LOC103865508, LOC103843770, LOC103828491, LOC103829293, LOC103847942, LOC103862808, LOC103836842, LOC103870345, LOC103859164, LOC103869873, LOC103833873, LOC103854384, LOC103841832,
LOC103861154, LOC103863633, LOC103847451, LOC103834716, LOC103859184, LOC103855500, LOC103850424, LOC103863474, LOC103864665, LOC103874373, LOC103867095, LOC103863204, LOC103872597, LOC103853208, LOC103861302, LOC103857426, LOC103870966, LOC103854822, LOC103863943, LOC103866687, LOC103871825, LOC103846167, LOC103853973, LOC103873067, LOC103872104,
LOC103831274, LOC103875241, LOC103859082, LOC103832385, LOC103852034, LOC103830186, LOC103830661, LOC103847283, LOC103839144, LOC103861455, LOC103840691, LOC103870087, LOC103828818, LOC103832629, LOC103846098, LOC103856758, LOC103873316, LOC103841011, LOC103834784, LOC103835827, LOC103851775, LOC103839759, LOC103875418, LOC103866418, LOC103865209,
TRNAA-AGC, LOC103851410, LOC103842291, LOC103870391, LOC103836834, LOC103827689, LOC103840158, LOC103875262, LOC103850476, LOC103853464, LOC103846551, LOC103869347, LOC103872800, LOC103836453, LOC103862454, LOC103873133, LOC103850495, LOC103868848, LOC103857299, LOC103861654, LOC103838850, LOC103836054, LOC103843678, LOC103832785, LOC103835770,
LOC103829437, LOC103858289, LOC103857971, LOC103829371, LOC103868306, LOC103834951, LOC103846528, LOC103843224, LOC103844305, LOC103837955, LOC103867893, TRNAR-UCU, LOC103873905, LOC103874841, LOC103830445, LOC103873755, LOC103862413, LOC103865435, LOC103843411, LOC103844512, LOC103875027, LOC103846452, LOC103860334, LOC103872446, LOC103858230,
LOC103855442, LOC103861835, LOC103851195, LOC103869130, LOC103872579, LOC103873013, LOC103846801, LOC103853722, LOC103843661, LOC103855931, LOC103830297
